Organism: Mycetocola manganoxydans. Proteins placed by automatic annotation (unreviewed entries).

Sub-pathway: GDP-L-fucose from GDP-alpha-D-mannose
Step 2 of 2: GDP-L-fucose synthase (EC 1.1.1.271). Genes: fcl (D9V29_13180, A0A3L6ZLA3)
  GDP-beta-L-fucose + NADP(+) = GDP-4-dehydro-alpha-D-rhamnose + NADPH + H(+) [RHEA:18885]

Pathway: GDP-L-fucose biosynthesis via de novo pathway (nucleotide-sugar biosynthesis) in Mycetocola manganoxydans.
